One subsystem of AGORA2 Lachnospiraceae nov ERR1022303, a genome-scale metabolic model of Lachnospiraceae nov ERR1022303, version 2.01: 11 reactions and 14 genes.
Reactions are grouped by the subsystem they have in other AGORA2 strains.

reaction | equation | compartment | EC | gene rule | PMID
Hexosaminidase | N,N-diacetylchitobiose + Water <-> 2 N-acetyl-D-glucosamine | cytoplasm | 3.2.1.52 | ERR1022303.contigs.RAST.CDS.2336 or ERR1022303.contigs.RAST.CDS.2171 | -
N-acetylmannosamine 6-phosphate epimerase | N-acetyl-D-mannosamine 6-phosphate(2-) <-> N-acetyl-D-glucosamine 6-phosphate(2-) | cytoplasm | 5.1.3.9 | ERR1022303.contigs.RAST.CDS.2010 | -
N-Acetylglucosamine-6-Phosphate Deacetylase | N-acetyl-D-glucosamine 6-phosphate(2-) + Water -> Acetate + D-Glucosamine 6-phosphate | cytoplasm | 3.5.1.25 | ERR1022303.contigs.RAST.CDS.2012 | -
Glucosamine-6-Phosphate Deaminase | D-Glucosamine 6-phosphate + Water -> D-Fructose 6-phosphate + Ammonium | cytoplasm | 3.5.99.6 | ERR1022303.contigs.RAST.CDS.2008 | -
Glutamine-Fructose-6-Phosphate Transaminase | D-Fructose 6-phosphate + L-glutamine -> D-Glucosamine 6-phosphate + L-glutamate | cytoplasm | 2.6.1.16 | ERR1022303.contigs.RAST.CDS.2712 or ERR1022303.contigs.RAST.CDS.1512 or ERR1022303.contigs.RAST.CDS.191 or ERR1022303.contigs.RAST.CDS.1910 | -
UDP-N-Acetylglucosamine Diphosphorylase | N-Acetyl-D-glucosamine 1-phosphate + proton + UTP -> Diphosphate + UDP-N-acetyl-alpha-D-glucosamine(2-) | cytoplasm | 2.7.7.23 | ERR1022303.contigs.RAST.CDS.2144 and unknown gene | -
UDP-N-acetylglucosamine 2-epimerase | UDP-N-acetyl-alpha-D-glucosamine(2-) <-> UDP-N-acetyl-D-mannosamine | cytoplasm | 5.1.3.14 | - | -
beta-1,4-N-acetylmannosaminyltransferase | UDP-N-acetyl-D-mannosamine + Undecaprenyl diphospho N-acetyl-glucosamine <-> N-Acetyl-beta-D-mannosaminyl-1,4-N-acetyl-D- glucosaminyldiphosphoundecaprenol + proton + UDP | cytoplasm | 2.4.1.187 | - | -
UDP-N-Acetylglucosamine 4-Epimerase | UDP-N-acetyl-alpha-D-glucosamine(2-) <-> UDP-N-acetyl-D-galactosamine(2-) | cytoplasm | 5.1.3.7 | ERR1022303.contigs.RAST.CDS.186 or ERR1022303.contigs.RAST.CDS.2725 | -
UDP-N-acetylglucosamine 1-carboxyvinyltransferase (EC 2.5.1.7) | Phosphoenolpyruvate + UDP-N-acetyl-alpha-D-glucosamine(2-) <-> hydrogenphosphate + UDP-N-acetyl-3-O-(1-carboxyvinyl)-D-glucosamine | cytoplasm | 2.5.1.7 | ERR1022303.contigs.RAST.CDS.923 | -
UDPgalactopyranose mutase | UDP-D-galactose(2-) -> UDP-D-galacto-1,4-furanose | cytoplasm | 5.4.99.9 | ERR1022303.contigs.RAST.CDS.2915 | -

Subsystem: Aminosugar metabolism